IMP biosynthesis via salvage pathway in Actinoplanes teichomyceticus

Class: Purine metabolism. Proteins placed by automatic annotation (unreviewed entries).

Sub-pathway: IMP from hypoxanthine
Step 1 of 1: hypoxanthine phosphoribosyltransferase (EC 2.4.2.8). Genes: FHX34_1011126 (A0A561WQK5)
  IMP + diphosphate = hypoxanthine + 5-phospho-alpha-D-ribose 1-diphosphate [RHEA:17973]
  GMP + diphosphate = guanine + 5-phospho-alpha-D-ribose 1-diphosphate [RHEA:25424]
